Carbohydrate-active enzymes of one genome, by CAZy family (locus or protein name [GenBank protein]).
Glycoside Hydrolases (GH) in 46 proteins; GlycosylTransferases (GT) in 46 proteins; Polysaccharide Lyases (PL) in 7 proteins; Carbohydrate Esterases (CE) in 2 proteins; Carbohydrate-Binding Modules (CBM) in 9 proteins

GH1 (1): N032_13285 [AZG86542.1]
GH3 (5): N032_12045 [AZG86328.1]; N032_11375 [AZG86218.1]; N032_17135 [AZG87248.1]; N032_21045 (BglX) [AZG87952.1]; N032_09745 [AZG85932.1]
GH10 (1): N032_23780 [AZG88447.1]
GH13 (4): N032_13085 (TreS) [AZG86506.1]; N032_14430 [AZG86740.1]; N032_14425 (TreS) [AZG86739.1]; N032_12250 [AZG86366.1]
GH15 (2): N032_12295 [AZG86373.1]; N032_15375 [AZG86918.1]
GH18+CBM12 (1): N032_25230 [AZG88700.1]
GH19 (1): N032_24165 [AZG88511.1]
GH23 (5): N032_07460 (MltF) [AZG89111.1]; N032_28035 [AZG89428.1]; N032_07025 [AZG85442.1]; N032_17215 [AZG87262.1]; N032_16490 [AZG87130.1]
GH23+CBM50+CBM50+CBM50 (1): N032_09630 [AZG85911.1]
GH25 (2): N032_27500 [AZG89301.1]; N032_27815 [AZG89358.1]
GH32 (1): N032_04625 [AZG89091.1]
GH33 (1): N032_18320 [AZG87465.1]
GH39 (1): N032_17275 [AZG87273.1]
GH68 (2): N032_16275 [AZG87089.1]; N032_04590 [AZG84993.1]
GH73 (1): N032_18135 (FlgJ) [AZG87432.1]
GH77 (1): N032_12255 (MalQ) [AZG86367.1]
GH102 (1): N032_05290 [AZG85119.1]
GH103 (3): N032_23025 [AZG88308.1]; N032_23055 (MltB) [AZG88314.1]; N032_04155 [AZG84924.1]
GH128 (1): N032_12060 [AZG86330.1]
GH186 (2): N032_26970 [AZG89003.1]; N032_02105 [AZG84561.1]
GHnc (6): N032_27745 [AZG89346.1]; N032_04325 [AZG84951.1]; N032_04740 [AZG85019.1]; N032_27430 [AZG89289.1]; N032_09075 (MltG) [AZG89122.1]; N032_23050 [AZG88313.1]
GT2 (14): N032_16085 [AZG87051.1]; N032_02110 (MdoH) [AZG84562.1]; N032_18115 [AZG87428.1]; N032_05645 [AZG85183.1]; N032_16830 [AZG87190.1]; N032_06790 [AZG85396.1]; N032_13335 [AZG86550.1]; N032_06355 [AZG85315.1]; N032_05650 [AZG85184.1]; N032_16850 [AZG87194.1]; N032_02415 [AZG84619.1]; N032_05600 [AZG85174.1]; N032_27100 [AZG89027.1]; N032_12220 [AZG86360.1]
GT2+GT2 (1): N032_18120 [AZG87429.1]
GT4 (12): N032_16855 [AZG87195.1]; N032_02910 [AZG84709.1]; N032_02945 [AZG84715.1]; N032_05680 [AZG85190.1]; N032_16860 [AZG87196.1]; N032_17285 [AZG87275.1]; N032_17280 [AZG87274.1]; N032_05565 [AZG85167.1]; N032_16865 [AZG87197.1]; N032_13275 [AZG86540.1]; N032_17270 [AZG87272.1]; N032_06040 [AZG85258.1]
GT4+GT4 (1): N032_05595 [AZG85173.1]
GT5 (1): N032_12265 (GlgA) [AZG86369.1]
GT9 (2): N032_02905 (WaaC) [AZG84708.1]; N032_02900 (WaaF) [AZG84707.1]
GT19 (1): N032_07900 [AZG85606.1]
GT28 (1): N032_21590 (MurG) [AZG88055.1]
GT30 (1): N032_03010 [AZG84728.1]
GT35 (1): N032_02090 [AZG84558.1]
GT51 (4): N032_25045 [AZG88668.1]; N032_23175 [AZG88337.1]; N032_02235 [AZG84586.1]; N032_05070 (MrcB) [AZG85081.1]
GT83 (1): N032_13320 [AZG86547.1]
GT104 (1): N032_19050 (EarP) [AZG87590.1]
GT119 (2): N032_21595 (FtsW) [AZG88056.1]; N032_23060 (RodA) [AZG88315.1]
GT138 (1): N032_07170 [AZG85470.1]
GTnc (2): N032_18250 [AZG87453.1]; N032_14675 [AZG89172.1]
PL1 (2): N032_21010 [AZG87945.1]; N032_20190 [AZG87795.1]
PL3 (1): N032_07000 [AZG85437.1]
PL5 (1): N032_06325 [AZG85309.1]
PL7 (2): N032_17635 [AZG87335.1]; N032_02840 [AZG84696.1]
PL9 (1): N032_05150 [AZG89094.1]
CE4 (1): N032_09915 (PuuE) [AZG85961.1]
CE11 (1): N032_21560 [AZG88049.1]
CBM48+GH13 (3): N032_12240 (GlgX) [AZG86364.1]; N032_12260 (TreZ) [AZG86368.1]; N032_14420 (GlgB) [AZG86738.1]
CBM50 (4): N032_00100 [AZG84211.1]; N032_03160 [AZG84756.1]; N032_07985 [AZG85623.1]; N032_26195 (LysM) [AZG88866.1]

Together, these records describe Pseudomonas syringae pv. pisi str. PP1.